# RNA biosynthesis > RNA polymerase II-dependent transcription > transcription co-activation > MEDIATOR complex > tail module > component MED3/MED27

Organism: Physcomitrium patens
Source: MapMan bin assignment (MapMan store resource 542)

Genes assigned to this bin (1):
- pp3c15_4850v3.1

Identifier: 15.3.4.4.3.2
Parent bin: RNA biosynthesis > RNA polymerase II-dependent transcription > transcription co-activation > MEDIATOR complex > tail module
